Fatty acid oxidation in Coprococcus eutactus ERR1022301
Subsystem of AGORA2 Coprococcus eutactus ERR1022301, a genome-scale metabolic model of Coprococcus eutactus ERR1022301, version 2.01. It holds 9 reactions and 6 genes.

1. acetyl-CoA C-acyltransferase (butanoyl-CoA) (r), EC 2.3.1.16
   Acetyl-CoA + Butanoyl-CoA <=> 3-Oxohexanoyl-CoA + Coenzyme A  (cytosol)
   Genes: ERR1022301.contigs.RAST.CDS.1409 or ERR1022301.contigs.RAST.CDS.1409

2. acetyl-CoA C-acyltransferase (hexanoyl-CoA) (r), EC 2.3.1.16
   Acetyl-CoA + Hexanoyl-CoA (n-C6:0CoA) <=> 3-Oxooctanoyl-CoA + Coenzyme A  (cytosol)
   Genes: ERR1022301.contigs.RAST.CDS.1409

3. acetyl-CoA C-acyltransferase (octanoyl-CoA) (r), EC 2.3.1.16
   Acetyl-CoA + Octanoyl-CoA (n-C8:0CoA) <=> 3-Oxodecanoyl-CoA + Coenzyme A  (cytosol)
   Genes: ERR1022301.contigs.RAST.CDS.1409

4. acetyl-CoA C-acyltransferase (decanoyl-CoA) (r), EC 2.3.1.16
   Acetyl-CoA + Decanoyl-CoA (n-C10:0CoA) <=> 3-Oxododecanoyl-CoA + Coenzyme A  (cytosol)
   Genes: ERR1022301.contigs.RAST.CDS.1409

5. acetyl-CoA C-acyltransferase (dodecanoyl-CoA) (r), EC 2.3.1.16
   Acetyl-CoA + Dodecanoyl-CoA (n-C12:0CoA) <=> 3-Oxotetradecanoyl-CoA + Coenzyme A  (cytosol)
   Genes: ERR1022301.contigs.RAST.CDS.1409

6. acetyl-CoA C-acyltransferase (tetradecanoyl-CoA) (r), EC 2.3.1.16
   Acetyl-CoA + Tetradecanoyl-CoA (n-C14:0CoA) <=> 3-oxopalmitoyl-CoA(4-) + Coenzyme A  (cytosol)
   Genes: ERR1022301.contigs.RAST.CDS.1409

7. Acetyl Coenzyme A Carboxylase, EC 6.4.1.2
   Acetyl-CoA + ATP + Bicarbonate => ADP + proton + Malonyl-CoA + hydrogenphosphate  (cytosol)
   Genes: ERR1022301.contigs.RAST.CDS.2837

8. Malonyl Coenzyme A-Acp Transacylase, EC 2.3.1.85
   acyl carrier protein + Malonyl-CoA <=> Coenzyme A + Malonyl-[acyl-carrier protein]  (cytosol)
   Genes: ERR1022301.contigs.RAST.CDS.549

9. Acetyl Coenzyme A Acp Transacylase, EC 2.3.1.38
   acyl carrier protein + Acetyl-CoA <=> Acetyl-ACP + Coenzyme A  (cytosol)
   Genes: ERR1022301.contigs.RAST.CDS.853 and (ERR1022301.contigs.RAST.CDS.856 or ERR1022301.contigs.RAST.CDS.554)

Genes: ERR1022301.contigs.RAST.CDS.1409, ERR1022301.contigs.RAST.CDS.2837, ERR1022301.contigs.RAST.CDS.853, ERR1022301.contigs.RAST.CDS.856, ERR1022301.contigs.RAST.CDS.554, ERR1022301.contigs.RAST.CDS.549